A KEGG organism pathway
Organism: Ornithorhynchus anatinus (platypus) (Eukaryotes > Animals > Mammals > Monotremata)
Projected from a reference pathway through KEGG orthologs, so not all of it need apply to this organism.

Interactions and regulation (reference wiring, genes placed by orthology)
  Key: -> activation, -| inhibition, => induced expression, =| repressed expression, --- binding, -+- dissociation, ..> indirect effect, -/- lost interaction, ... state change.
  L-Noradrenaline -> ADRB1; ADRA1A/ADRA1B
  ADRB1 -> GNAS
  GNAS -> ADCY2 group (ADCY2, ADCY3, ADCY6, ADCY7, ADCY8, ADCY9)
  ADCY2 group -> 3',5'-Cyclic AMP
  3',5'-Cyclic AMP -> PRKACB/PRKACA/PRKX
  PRKACB/PRKACA/PRKX ..> 100074858 [VAMP2]
  ADRA1A/ADRA1B -> 100080718 [GNAQ]/100080691 [GNAQ]
  100080718 [GNAQ]/100080691 [GNAQ] -> PLCB1
  PLCB1 -> Diacylglycerol; D-myo-Inositol 1,4,5-trisphosphate
  Diacylglycerol -> PRKCA
  D-myo-Inositol 1,4,5-trisphosphate -> 100681668 [ITPR1]
  Acetylcholine -> CHRM3
  CHRM3 -> 100080718 [GNAQ]/100080691 [GNAQ]
  Calcium cation -> CALM1/100085924 [CALM]
  Calcium cation ..> KCNN4; KCNMA1
  CALM1/100085924 [CALM] -> NOS1
  NOS1 -> Nitric oxide
  Nitric oxide -> GUCY1A2 group (GUCY1A2, GUCY1A1, GUCY1B1, 100082922 [GUCY1B])
  GUCY1A2 group -> 3',5'-Cyclic GMP
  3',5'-Cyclic GMP -> PRKG2/PRKG1/100075531 [PRKG1]
  PRKG2/PRKG1/100075531 [PRKG1] -> BST1/CD38
  BST1/CD38 -> Cyclic ADP-ribose
  Cyclic ADP-ribose -> RYR3

Genes
  ADRB1 (100082919): beta-1 adrenergic receptor-like [K04141]
  GNAS (100080392): guanine nucleotide-binding protein G(s) subunit alpha-like [K04632]
  ADCY2 (100089708): adenylate cyclase 2 (brain) [K08042; EC 4.6.1.1]
  ADCY3 (100085901): adenylate cyclase 3 [K08043; EC 4.6.1.1]
  ADCY6 (100081118): adenylate cyclase type 6-like [K08046; EC 4.6.1.1]
  ADCY7 (100076221): adenylate cyclase type 7-like [K08047; EC 4.6.1.1]
  ADCY8 (100077908): adenylate cyclase 8 (brain) [K08048; EC 4.6.1.1]
  ADCY9 (100080569): adenylate cyclase type 9-like [K08049; EC 4.6.1.1]
  PRKACB (100078846): cAMP-dependent protein kinase catalytic subunit alpha-like [K04345; EC 2.7.11.11]
  PRKACA (100088079): cAMP-dependent protein kinase catalytic subunit alpha-like [K04345; EC 2.7.11.11]
  PRKX (100083943): serine/threonine-protein kinase PRKX-like [K04345; EC 2.7.11.11]
  100074858: vesicle-associated membrane protein 1-like [K13504]
  ADRA1A (100680572): alpha-1A adrenergic receptor-like [K04135]
  ADRA1B (100074819): adrenoceptor alpha 1B [K04136]
  CHRM3 (100084007): muscarinic acetylcholine receptor M3-like [K04131]
  100080718: guanine nucleotide-binding protein G(q) subunit alpha-like [K04634]
  100080691: guanine nucleotide-binding protein G(q) subunit alpha-like [K04634]
  PLCB1 (100078508): 1-phosphatidylinositol-4 [K05858; EC 3.1.4.11]
  PRKCA (100079107): protein kinase C alpha type-like [K02677; EC 2.7.11.13]
  100681668: inositol 1 [K04958]
  RYR3 (100089020): ryanodine receptor 3 [K04963]
  CALM1 (100075369): calmodulin-like [K02183]
  100085924: uncharacterized LOC100085924 [K02183]
  NOS1 (100079842): nitric oxide synthase 1 (neuronal) [K13240; EC 1.14.13.39]
  GUCY1A2 (100077965): guanylate cyclase soluble subunit alpha-2-like [K12318; EC 4.6.1.2]
  GUCY1A1 (100075186): guanylate cyclase soluble subunit alpha-3-like [K12318; EC 4.6.1.2]
  100082922: guanylate cyclase soluble subunit beta-2-like [K12319; EC 4.6.1.2]
  GUCY1B1 (100079900): guanylate cyclase 1, soluble, beta 3 [K12319; EC 4.6.1.2]
  PRKG2 (100082499): cGMP-dependent protein kinase 2-like [K07376, K19477; EC 2.7.11.12, 2.7.11.12]
  100075531: cGMP-dependent protein kinase 2-like [K07376; EC 2.7.11.12]
  PRKG1 (100073431): protein kinase, cGMP-dependent, type I [K07376; EC 2.7.11.12]
  BST1 (100079912): ADP-ribosyl cyclase 2-like [K01242, K18152; EC 3.2.2.6, 2.4.99.20, 3.2.2.6, 2.4.99.20]
  CD38 (100074315): uncharacterized LOC100074315 [K01242; EC 3.2.2.6, 2.4.99.20]
  ATP1B1 (100083662): sodium/potassium-transporting ATPase subunit beta-1-like [K01540]
  ATP1B3 (100078595): sodium/potassium-transporting ATPase subunit beta-3-like [K01540]
  ATP1B4 (100079079): protein ATP1B4-like [K01540]
  ATP2B4 (100089144): ATPase, Ca++ transporting, plasma membrane 4 [K05850; EC 7.2.2.10]
  ATP2B3 (100078819): ATPase, Ca++ transporting, plasma membrane 3 [K05850; EC 7.2.2.10]
  ATP2B1 (100074008): ATPase, Ca++ transporting, plasma membrane 1 [K05850; EC 7.2.2.10]
  KCNN4 (100093560): intermediate conductance calcium-activated potassium channel protein 4-like [K04945]
  KCNMA1 (100079144): calcium-activated potassium channel subunit alpha-1-like [K04936]
  SLC9A1 (100088668): sodium/hydrogen exchanger 1-like [K05742]
  100088427: transient receptor potential cation channel subfamily V member 6-like [K04975]
  100073791: transient receptor potential cation channel subfamily V member 6-like [K04975]
  100089139: cystatin-C-like [K13899]
  LYZ (100079369): lysozyme C-like [K13915; EC 3.2.1.17]

Name of this pathway: Salivary secretion - Ornithorhynchus anatinus (platypus)
KEGG pathway oaa04970
Class: Organismal Systems > Digestive system
